# AvBD6
Organism: Gallus gallus

Receptors in cell-cell communication lists:
CCR2: listed by ConnectomeDB2025; inferred from the human pair; PMID 20483750
CCR6: listed by ConnectomeDB2025; inferred from the human pair; PMID 25122636, 11714836, 10521347, 20483750
TLR4: listed by ConnectomeDB2025; inferred from the human pair; PMID 12411706